Menaquinone biosynthesis in Methylotuvimicrobium alcaliphilum 20Z

Genome GCF_000968535.2 (Gammaproteobacteria); 4 of 12 orthologous groups present.

- MenH, 2-succinyl-6-hydroxy-2,4-cyclohexadiene-1-carboxylate synthase (COG0596; EC 4.2.99.20): MEALZ_RS01180 (WP_014146748.1, 266 aa), MEALZ_RS02890 (WP_014147091.1, 318 aa), MEALZ_RS11365 (WP_014148781.1, 254 aa), MEALZ_RS12380 (WP_014148981.1, 273 aa), MEALZ_RS14980 (WP_014149493.1, 260 aa)
- MenE/FadK, O-succinylbenzoic acid-CoA ligase (COG0318; EC 6.2.1.26): MEALZ_RS01265 (WP_014146767.1, 481 aa), MEALZ_RS07430 (WP_014148005.1, 1155 aa), MEALZ_RS08145 (WP_014148152.1, 393 aa), MEALZ_RS13195 (WP_046061583.1, 526 aa), MEALZ_RS13745 (WP_014149260.1, 712 aa)
- FadM, 1,4-dihydroxy-2-naphthoyl-CoA hydrolase (COG0824; EC 3.1.2.28): MEALZ_RS05060 (WP_014147530.1, 134 aa), MEALZ_RS07815 (WP_014148084.1, 141 aa), MEALZ_RS17775 (WP_014150039.1, 140 aa)
- MtnN, Futalosine hydrolase (COG0775; EC 3.2.2.26): MEALZ_RS15140 (WP_014149525.1, 234 aa), MEALZ_RS19000 (WP_014150275.1, 270 aa)
Not found in this genome: MenF (COG1169), MenD (COG1165), MenC (COG1441), MenB (COG0447), MenA (COG1575), MqnA (COG1427), Add (COG1816), MqnD (COG2107)
